Organism: Vitreimonas silvestris. Proteins placed by automatic annotation (unreviewed entries).

Sub-pathway: L-homocysteine from S-adenosyl-L-homocysteine
Step 1 of 1: adenosylhomocysteinase (EC 3.13.2.1). Genes: ahcY (DSM104635_03523, A0A6I6MYD1)
  S-adenosyl-L-homocysteine + H2O = L-homocysteine + adenosine [RHEA:21708]

Pathway: L-homocysteine biosynthesis (amino-acid biosynthesis) in Vitreimonas silvestris.
